Sulfur metabolism in Rhizobium arenae MIM27
Subsystem of EMBL GEMs Rhizobium arenae MIM27, a genome-scale metabolic model of Rhizobium arenae MIM27. It holds 4 reactions and 3 genes.
The model file names no subsystems; reactions are grouped by the subsystem or pathway that their identifiers have in BiGG, VMH, KEGG or MetaCyc, so a group may be only a fragment of its pathway.

1. Adenosine 5'-phosphosulfate reductase;, EC 1.8.4.10
   Adenosine 5'-phosphosulfate + Reduced thioredoxin → AMP + 2 H+ + Sulfite + Oxidized thioredoxin  (cytosol)
   Genes: WP_075290103.1

2. Sulfite reductase (NADPH2), EC 1.8.1.2
   5 H+ + 3 Nicotinamide adenine dinucleotide phosphate - reduced + Sulfite → 3 H2O + Hydrogen sulfide + 3 Nicotinamide adenine dinucleotide phosphate  (cytosol)

3. FMNH2 dependent monooxygenase
   Reduced FMN + O2 + Taurine → Aminoacetaldehyde + FMN + H+ + H2O + Sulfite  (cytosol)
   Genes: WP_075289286.1

4. Aminoacetaldehyde oxidation
   Aminoacetaldehyde + H2O + Nicotinamide adenine dinucleotide → Glycine + 2 H+ + Nicotinamide adenine dinucleotide - reduced  (cytosol)
   Genes: WP_075289732.1

Genes: WP_075289732.1, WP_075290103.1, WP_075289286.1